EMBL GEMs Kluyvera ascorbata ATCC 33433: Valine, leucine, and isoleucine metabolism
Organism: Kluyvera ascorbata ATCC 33433
16 reactions and 21 genes.
The model file names no subsystems; reactions are grouped by the subsystem or pathway that their identifiers have in BiGG, VMH, KEGG or MetaCyc, so a group may be only a fragment of its pathway.

- (R)-2,3-Dihydroxy-3-methylbutanoate => 3-Methyl-2-oxobutanoate + H2O in the cytosol. Dihydroxy-acid dehydratase (2,3-dihydroxy-3-methylbutanoate) (EC 4.2.1.9), encoded by ilvD.
- 3-Methyl-2-oxobutanoate + Acetyl-CoA + H2O => 3-Carboxy-3-hydroxy-4-methylpentanoate + CoA + H+ in the cytosol. 2-isopropylmalate synthase (EC 2.3.3.13), encoded by WP_035893012.1 or WP_035894541.1.
- 2-Isopropylmaleate + H2O <=> 3-Carboxy-3-hydroxy-4-methylpentanoate in the cytosol. 2-isopropylmalate hydratase (EC 4.2.1.33), encoded by leuD and leuC.
- 2-Oxoglutarate + L-Valine <=> 3-Methyl-2-oxobutanoate + L-Glutamate in the cytosol. Valine transaminase (EC 2.6.1.6), encoded by WP_035896405.1.
- 3-Methyl-2-oxobutanoate + L-Alanine => Pyruvate + L-Valine in the cytosol. Valine-pyruvate aminotransferase (EC 2.6.1.66), encoded by MY052_RS16560 or WP_035893129.1.
- 2-Oxobutanoate + H+ + Pyruvate => (S)-2-Aceto-2-hydroxybutanoate + CO2 in the cytosol. 2-aceto-2-hydroxybutanoate synthase (EC 2.2.1.6), encoded by (WP_035891999.1 and ilvN) or (WP_035893014.1 and ilvN) or (ilvM and WP_035896407.1).
- (S)-2-Aceto-2-hydroxybutanoate + H+ + NADPH <=> (R)-2,3-Dihydroxy-3-methylpentanoate + NADP+ in the cytosol. Ketol-acid reductoisomerase (2-Acetolactate) (EC 1.1.1.86), encoded by ilvC.
- (R)-2,3-Dihydroxy-3-methylpentanoate => (S)-3-Methyl-2-oxopentanoate + H2O in the cytosol. Dihydroxy-acid dehydratase (2,3-dihydroxy-3-methylpentanoate) (EC 4.2.1.9), encoded by ilvD.
- 2-Oxoglutarate + L-Isoleucine <=> (S)-3-Methyl-2-oxopentanoate + L-Glutamate in the cytosol. Isoleucine transaminase (EC 2.6.1.42), encoded by WP_035896405.1.
- 4-Methyl-2-oxopentanoate + L-Glutamate => 2-Oxoglutarate + L-Leucine in the cytosol. Leucine transaminase (irreversible) (EC 2.6.1.67), encoded by WP_035896405.1 or WP_035896756.1.
- H+ + 2 Pyruvate => (S)-2-Acetolactate + CO2 in the cytosol. Acetolactate synthase (EC 2.2.1.6), encoded by WP_035891999.1 or (WP_035891999.1 and ilvN) or (WP_035893014.1 and ilvN) or (ilvM and WP_035896407.1).
- (R)-2,3-Dihydroxy-3-methylbutanoate + NADP+ <=> (S)-2-Acetolactate + H+ + NADPH in the cytosol. Ketol-acid reductoisomerase (2,3-dihydroxy-3-methylbutanoate) (EC 1.1.1.86), encoded by ilvC.
- 3-Carboxy-2-hydroxy-4-methylpentanoate + NAD+ => 3-Carboxy-4-methyl-2-oxopentanoate + H+ + NADH in the cytosol. 3-isopropylmalate dehydrogenase (EC 1.1.1.85), encoded by leuB.
- 3-Carboxy-4-methyl-2-oxopentanoate + H+ => 4-Methyl-2-oxopentanoate + CO2 in the cytosol. 2-Oxo-4-methyl-3-carboxypentanoate decarboxylation (EC 1.1.1.85), encoded by leuB (can also be spontaneous).
- 3-Carboxy-2-hydroxy-4-methylpentanoate <=> 2-Isopropylmaleate + H2O in the cytosol. 3-isopropylmalate dehydratase (EC 4.2.1.33), encoded by leuD and leuC.
- L-Threonine => 2-Oxobutanoate + Ammonium in the cytosol. L-threonine deaminase (EC 4.3.1.19), encoded by WP_035891630.1 or WP_035892828.1 or WP_035893221.1 or ilvA or WP_035897038.1.

Genes: WP_035891999.1, ilvN, WP_035893014.1, ilvM, WP_035896407.1, ilvD, WP_035896405.1, leuB, leuD, leuC, WP_035893012.1, WP_035894541.1, ilvC, WP_035896756.1, WP_035891630.1, WP_035892828.1, WP_035893221.1, ilvA, WP_035897038.1, MY052_RS16560, WP_035893129.1